Pathway: DNA replication - Jannaschia ovalis
KEGG pathway jov03030
Organism: Jannaschia ovalis (Prokaryotes > Bacteria > Alphaproteobacteria > Jannaschia)
Projected from a reference pathway through KEGG orthologs, so not all of it need apply to this organism.
Only part of this genome's gene assignments is listed here.
Class: Genetic Information Processing > Replication and repair

## Genes
ligA (P8627_16130): DNA ligase (NAD+) [K01972; EC 6.5.1.2]
dnaG (P8627_03240): DNA primase [K02316; EC 2.7.7.101]
polA (P8627_07605): DNA polymerase I [K02335; EC 2.7.7.7]
dnaE (P8627_10900): DNA polymerase III subunit alpha [K02337; EC 2.7.7.7]
dnaN (P8627_10620): DNA polymerase III subunit beta [K02338; EC 2.7.7.7]
dnaQ (P8627_08495): DNA polymerase III subunit epsilon [K02342; EC 2.7.7.7]
ssb (P8627_14800): single-strand DNA-binding protein [K03111]
rnhA (P8627_02865): ribonuclease HI [K03469; EC 3.1.26.4]
